# Phosphatidylinositol signaling system - Plasmodium yoelii
KEGG pathway pyo04070
Organism: Plasmodium yoelii (Eukaryotes > Protists > Alveolates > Apicomplexans)
Genes are placed on KEGG's reference pathway by orthology. The organism may not use every step.
Class: Environmental Information Processing > Signal transduction

[Reactions]
* myo-Inositol + CDP-diacylglycerol => 1-Phosphatidyl-D-myo-inositol. CDP-diacylglycerol + myo-Inositol <=> CMP + 1-Phosphatidyl-D-myo-inositol (R01802, EC 2.7.8.11). Catalysed by CDP-diacylglycerol--inositol 3-phosphatidyltransferase: PY17X_1415800.
* 1,2-Diacyl-sn-glycerol => Phosphatidate. ATP + 1,2-Diacyl-sn-glycerol <=> ADP + Phosphatidate (R02240, EC 2.7.1.107). Catalysed by diacylglycerol kinase (ATP): PY17X_0834600, PY17X_1339300.
* Phosphatidate => CDP-diacylglycerol. CTP + Phosphatidate <=> Diphosphate + CDP-diacylglycerol (R01799, EC 2.7.7.41). Catalysed by phosphatidate cytidylyltransferase: PY17X_1035000.
* 1-Phosphatidyl-D-myo-inositol => 1-Phosphatidyl-1D-myo-inositol 4-phosphate. ATP + 1-Phosphatidyl-D-myo-inositol <=> ADP + 1-Phosphatidyl-1D-myo-inositol 4-phosphate (R03361, EC 2.7.1.67). Catalysed by phosphatidylinositol 4-kinase A: PY17X_0722000; phosphatidylinositol 4-kinase B: PY17X_1110500.
* 1-Phosphatidyl-1D-myo-inositol 4-phosphate => 1-Phosphatidyl-D-myo-inositol 4,5-bisphosphate. ATP + 1-Phosphatidyl-1D-myo-inositol 4-phosphate <=> ADP + 1-Phosphatidyl-D-myo-inositol 4,5-bisphosphate (R03469, EC 2.7.1.68). Catalysed by 1-phosphatidylinositol-4-phosphate 5-kinase: PY17X_0204500.
* 1-Diphosinositol pentakisphosphate => 1D-myo-Inositol 1,5-bis(diphosphate) 2,3,4,6-tetrakisphosphate. ATP + 1-Diphosinositol pentakisphosphate <=> ADP + 1D-myo-Inositol 1,5-bis(diphosphate) 2,3,4,6-tetrakisphosphate (R10548, EC 2.7.4.21). Catalysed by inositol-hexakisphosphate 5-kinase: PY17X_1416300.
* Phytic acid => 5-PP-InsP5. ATP + Phytic acid <=> ADP + 5-PP-InsP5 (R09087, EC 2.7.4.21). Catalysed by inositol-hexakisphosphate 5-kinase: PY17X_1416300.
* 1-Phosphatidyl-D-myo-inositol => 1-Phosphatidyl-1D-myo-inositol 3-phosphate. ATP + 1-Phosphatidyl-D-myo-inositol <=> ADP + 1-Phosphatidyl-1D-myo-inositol 3-phosphate (R03362, EC 2.7.1.137). Catalysed by phosphatidylinositol 3-kinase: PY17X_1116100.

[Other genes on the map]
* PY17X_1012200: calmodulin, putative [K02183]
* PY17X_1026800: uncharacterized protein [K02183]
